A KEGG organism pathway
Organism: Novosphingobium aeonii I1 (Prokaryotes > Bacteria > Alphaproteobacteria > Sphingomonadales)
Genes are placed on KEGG's reference pathway by orthology. The organism may not use every step.
Only part of this genome's gene assignments is listed here.

## Reactions
Selenate => Adenylyl selenate. ATP + Selenate <=> Diphosphate + Adenylyl selenate (R04929, EC 2.7.7.4). Catalysed by sulfate adenylyltransferase subunit 2: cysD (ACLIMP_09555).
L-Selenocystathionine => Selenohomocysteine. L-Selenocystathionine + H2O <=> Selenohomocysteine + Ammonia + Pyruvate (R04941, EC 4.4.1.13). Catalysed by cysteine-S-conjugate beta-lyase: metC (ACLIMP_06945).

The pathway described above: Selenocompound metabolism - Novosphingobium aeonii I1
KEGG pathway naeo00450
Class: Metabolism > Metabolism of other amino acids
